TCA cycle in Bdellovibrio bacteriovorus HD100

Genome GCF_000196175.1 (Bdellovibrionota); 13 of 16 orthologous groups present.

- GltA, Citrate synthase (COG0372; EC 2.3.3.16): BD_RS02565 (WP_011163135.1, 379 aa), BD_RS11460 (WP_011164914.1, 388 aa)
  oxaloacetate + acetyl-CoA + H2O = citrate + CoA + H(+)
- AcnA, Aconitase A (COG1048; EC 4.2.1.3): BD_RS12725 (WP_011165170.1, 752 aa), BD_RS14560 (WP_011165538.1, 894 aa)
  citrate = D-threo-isocitrate
- Icd, Isocitrate dehydrogenase (COG0538; EC 1.1.1.42): BD_RS17020 (WP_011166031.1, 409 aa)
  D-threo-isocitrate + NADP(+) = 2-oxoglutarate + CO2 + NADPH
- LeuB, Isocitrate dehydrogenase (COG0473; EC 1.1.1.42): BD_RS05735 (WP_011163763.1, 333 aa)
  D-threo-isocitrate + NADP(+) = 2-oxoglutarate + CO2 + NADPH
- SucA, 2-oxoglutarate dehydrogenase complex, dehydrogenase (E1) component (COG0567; EC 1.2.4.2): BD_RS12490 (WP_011165121.1, 901 aa)
  N(6)-[(R)-lipoyl]-L-lysyl-[protein] + 2-oxoglutarate + H(+) = N(6)-[(R)-S(8)-succinyldihydrolipoyl]-L-lysyl-[protein] + CO2
- SucD, Succinyl-CoA synthetase, alpha subunit (COG0074; EC 6.2.1.5): BD_RS17430 (WP_011166112.1, 290 aa)
  succinate + ATP + CoA = succinyl-CoA + ADP + phosphate
- SucC, Succinyl-CoA synthetase, beta subunit (COG0045; EC 6.2.1.5): BD_RS17425 (WP_011166111.1, 387 aa)
  succinate + ATP + CoA = succinyl-CoA + ADP + phosphate
- SdhA, Succinate dehydrogenase, flavoprotein subunit (COG1053; EC 1.3.5.1): BD_RS00115 (WP_011162648.1, 638 aa)
  a quinone + succinate = fumarate + a quinol
- SdhB/FrdB, Succinate dehydrogenase, Fe-S protein subunit (COG0479; EC 1.3.5.1): BD_RS00120 (WP_011162649.1, 262 aa)
  a quinone + succinate = fumarate + a quinol
- TtdA, Fumarate hydratase class I, N-terminal domain (COG1951; EC 4.2.1.2): BD_RS09830 (WP_041583550.1, 538 aa)
  (S)-malate = fumarate + H2O
- FumA, Fumarate hydratase class I, C-terminal domain (COG1838; EC 4.2.1.2): BD_RS09830 (WP_041583550.1, 538 aa)
  (S)-malate = fumarate + H2O
- FumC, Fumarase hydratase, class II (COG0114; EC 4.2.1.2): BD_RS05975 (WP_041583496.1, 465 aa)
  (S)-malate = fumarate + H2O
- Mdh, Malate dehydrogenase (COG0039; EC 1.1.1.37): BD_RS04280 (WP_011163471.1, 335 aa)
  (S)-malate + NAD(+) = oxaloacetate + NADH + H(+)
Not found in this genome: AcnB (COG1049), IcdM (COG2838), AllD (COG2055)
